TCA cycle in Achromobacter xylosoxidans A8

Genome GCF_000165835.1 (Betaproteobacteria); 16 of 16 orthologous groups present.

- GltA, Citrate synthase (COG0372; EC 2.3.3.16): AXYL_RS01310 (WP_013391021.1, 258 aa), AXYL_RS02540 (WP_013391264.1, 258 aa), AXYL_RS08070 (WP_013392303.1, 397 aa), AXYL_RS08115 (WP_013392312.1, 436 aa), AXYL_RS24445 (WP_013395552.1, 256 aa), AXYL_RS27075 (WP_013396072.1, 248 aa)
  oxaloacetate + acetyl-CoA + H2O = citrate + CoA + H(+)
- AcnA, Aconitase A (COG1048; EC 4.2.1.3): AXYL_RS21965 (WP_013395062.1, 901 aa), AXYL_RS26360 (WP_013395928.1, 877 aa), AXYL_RS28380 (WP_013396330.1, 869 aa), AXYL_RS29765 (WP_013396602.1, 897 aa)
  citrate = D-threo-isocitrate
- AcnB, Aconitase B (COG1049; EC 4.2.1.3): AXYL_RS21890 (WP_013395047.1, 863 aa)
  citrate = D-threo-isocitrate
- Icd, Isocitrate dehydrogenase (COG0538; EC 1.1.1.42): AXYL_RS05885 (WP_013391875.1, 418 aa)
  D-threo-isocitrate + NADP(+) = 2-oxoglutarate + CO2 + NADPH
- IcdM, Isocitrate dehydrogenase (COG2838; EC 1.1.1.42): AXYL_RS15300 (WP_013393714.1, 742 aa)
  D-threo-isocitrate + NADP(+) = 2-oxoglutarate + CO2 + NADPH
- LeuB, Isocitrate dehydrogenase (COG0473; EC 1.1.1.42): AXYL_RS10485 (WP_013392767.1, 355 aa), AXYL_RS11105 (WP_013392885.1, 358 aa), AXYL_RS19285 (WP_013394528.1, 362 aa), AXYL_RS25965 (WP_013395848.1, 361 aa)
  D-threo-isocitrate + NADP(+) = 2-oxoglutarate + CO2 + NADPH
- SucA, 2-oxoglutarate dehydrogenase complex, dehydrogenase (E1) component (COG0567; EC 1.2.4.2): AXYL_RS08170 (WP_013392323.1, 955 aa)
  N(6)-[(R)-lipoyl]-L-lysyl-[protein] + 2-oxoglutarate + H(+) = N(6)-[(R)-S(8)-succinyldihydrolipoyl]-L-lysyl-[protein] + CO2
- SucD, Succinyl-CoA synthetase, alpha subunit (COG0074; EC 6.2.1.5): AXYL_RS09325 (WP_013392545.1, 293 aa)
  succinate + ATP + CoA = succinyl-CoA + ADP + phosphate
- SucC, Succinyl-CoA synthetase, beta subunit (COG0045; EC 6.2.1.5): AXYL_RS09320 (WP_013392544.1, 386 aa)
  succinate + ATP + CoA = succinyl-CoA + ADP + phosphate
- SdhA, Succinate dehydrogenase, flavoprotein subunit (COG1053; EC 1.3.5.1): AXYL_RS02595 (WP_013391275.1, 568 aa), AXYL_RS08100 (WP_013392309.1, 592 aa), AXYL_RS13415 (WP_013393336.1, 465 aa), AXYL_RS28110 (WP_013396276.1, 471 aa), AXYL_RS31745 (WP_237710065.1, 568 aa), AXYL_RS33180 (WP_013397188.1, 562 aa)
  a quinone + succinate = fumarate + a quinol
- SdhB/FrdB, Succinate dehydrogenase, Fe-S protein subunit (COG0479; EC 1.3.5.1): AXYL_RS05680 (WP_013391836.1, 244 aa), AXYL_RS08105 (WP_013392310.1, 238 aa)
  a quinone + succinate = fumarate + a quinol
- TtdA, Fumarate hydratase class I, N-terminal domain (COG1951; EC 4.2.1.2): AXYL_RS04405 (WP_013391620.1, 507 aa), AXYL_RS05700 (WP_013391840.1, 311 aa), AXYL_RS13135 (WP_041655482.1, 517 aa)
  (S)-malate = fumarate + H2O
- FumA, Fumarate hydratase class I, C-terminal domain (COG1838; EC 4.2.1.2): AXYL_RS04405 (WP_013391620.1, 507 aa), AXYL_RS05705 (WP_013391841.1, 226 aa), AXYL_RS13135 (WP_041655482.1, 517 aa)
  (S)-malate = fumarate + H2O
- FumC, Fumarase hydratase, class II (COG0114; EC 4.2.1.2): AXYL_RS04550 (WP_013391649.1, 465 aa)
  (S)-malate = fumarate + H2O
- Mdh, Malate dehydrogenase (COG0039; EC 1.1.1.37): AXYL_RS08080 (WP_013392305.1, 329 aa)
  (S)-malate + NAD(+) = oxaloacetate + NADH + H(+)
- AllD, Malate dehydrogenase (COG2055; EC 1.1.1.37): AXYL_RS02340 (WP_041652129.1, 335 aa), AXYL_RS17255 (WP_013394110.1, 350 aa), AXYL_RS19270 (WP_013394525.1, 323 aa), AXYL_RS20595 (WP_013394789.1, 370 aa), AXYL_RS27445 (WP_013396146.1, 354 aa), AXYL_RS30515 (WP_013396744.1, 350 aa)
  (S)-malate + NAD(+) = oxaloacetate + NADH + H(+)
